# Tyrosine metabolism - Arcanobacterium buesumense
KEGG pathway arca00350
Organism: Arcanobacterium buesumense (Prokaryotes > Bacteria > Actinomycetota > Arcanobacterium)
The steps and any description are KEGG's general ones. This genome's genes are matched to them by orthology.
Class: Metabolism > Amino acid metabolism

Reactions
- L-Tyrosine <=> 3-(4-Hydroxyphenyl)pyruvate. L-Tyrosine + 2-Oxoglutarate <=> 3-(4-Hydroxyphenyl)pyruvate + L-Glutamate (R00734, EC 2.6.1.1). Catalysed by aspartate aminotransferase: HC352_07250.
- 2-Hydroxyhepta-2,4-dienedioate => 2,4-Dihydroxyhept-2-enedioate. 2-Hydroxyhepta-2,4-dienedioate + H2O <=> 2,4-Dihydroxyhept-2-enedioate (R06897, EC 4.2.1.-). Catalysed by 2-oxo-hept-3-ene-1,7-dioate hydratase: HC352_07495.
- 2-Oxohept-3-enedioate => 2,4-Dihydroxyhept-2-enedioate. 2-Oxohept-3-enedioate + H2O <=> 2,4-Dihydroxyhept-2-enedioate (R04132, EC 4.2.1.-). Catalysed by 2-oxo-hept-3-ene-1,7-dioate hydratase: HC352_07495.
